Pathway: Pantothenate and CoA biosynthesis - Vibrio parahaemolyticus UCM-V493
KEGG pathway vph00770
Organism: Vibrio parahaemolyticus UCM-V493 (Prokaryotes > Bacteria > other Gammaproteobacteria > Vibrio)
The steps and any description are KEGG's general ones. This genome's genes are matched to them by orthology.
Class: Metabolism > Metabolism of cofactors and vitamins

Coenzyme A biosynthesis, pantothenate => CoA (module M00120, complete in this genome):
(1) Pantothenate => D-4'-Phosphopantothenate. ATP + Pantothenate <=> ADP + D-4'-Phosphopantothenate (R03018, EC 2.7.1.33). Catalysed by type I pantothenate kinase: VPUCM_3015.
(2) D-4'-Phosphopantothenate => (R)-4'-Phosphopantothenoyl-L-cysteine. CTP + D-4'-Phosphopantothenate + L-Cysteine <=> CMP + Diphosphate + (R)-4'-Phosphopantothenoyl-L-cysteine (R04231, EC 6.3.2.5). Catalysed by phosphopantothenoylcysteine decarboxylase / phosphopantothenate---cysteine ligase: VPUCM_0183.
(3) (R)-4'-Phosphopantothenoyl-L-cysteine => Pantetheine 4'-phosphate. (R)-4'-Phosphopantothenoyl-L-cysteine <=> Pantetheine 4'-phosphate + CO2 (R03269, EC 4.1.1.36). Catalysed by phosphopantothenoylcysteine decarboxylase / phosphopantothenate---cysteine ligase: VPUCM_0183.
(4) Pantetheine 4'-phosphate <=> Dephospho-CoA. ATP + Pantetheine 4'-phosphate <=> Diphosphate + Dephospho-CoA (R03035, EC 2.7.7.3). Catalysed by pantetheine-phosphate adenylyltransferase: VPUCM_0191.
(5) Dephospho-CoA => CoA. ATP + Dephospho-CoA <=> ADP + CoA (R00130, EC 2.7.1.24). Catalysed by dephospho-CoA kinase: VPUCM_2613.

Pantothenate biosynthesis, valine/L-aspartate => pantothenate (module M00119, partly present):
(1) L-Valine <=> 3-Methyl-2-oxobutanoic acid. L-Valine + 2-Oxoglutarate <=> 3-Methyl-2-oxobutanoic acid + L-Glutamate (R01214, EC 2.6.1.42). Catalysed by branched-chain amino acid aminotransferase: VPUCM_3142.
(2) 3-Methyl-2-oxobutanoic acid => 2-Dehydropantoate. 5,10-Methylenetetrahydrofolate + 3-Methyl-2-oxobutanoic acid + H2O <=> Tetrahydrofolate + 2-Dehydropantoate (R01226, EC 2.1.2.11). Catalysed by 3-methyl-2-oxobutanoate hydroxymethyltransferase: VPUCM_2594.
(3) 2-Dehydropantoate <=> (R)-Pantoate. (R)-Pantoate + NADP+ <=> 2-Dehydropantoate + NADPH + H+ (R02472, EC 1.1.1.169). Catalysed by 2-dehydropantoate 2-reductase: VPUCM_0876.
(4) New starting compound: L-Aspartate => beta-Alanine. L-Aspartate <=> beta-Alanine + CO2 (R00489, EC 4.1.1.11). Catalysed by aspartate 1-decarboxylase: VPUCM_1981.
(5) (R)-Pantoate + beta-Alanine => Pantothenate. ATP + (R)-Pantoate + beta-Alanine <=> AMP + Diphosphate + Pantothenate (R02473, EC 6.3.2.1). Catalysed by pantoate--beta-alanine ligase: VPUCM_2595.

Further reactions:
  Pantetheine 4'-phosphate <=> Dephospho-CoA. Dephospho-CoA + H2O <=> Pantetheine 4'-phosphate + AMP (R03036, EC 3.6.1.9). Catalysed by nucleoside triphosphate diphosphatase: VPUCM_2650.
  CoA + Apo-[acyl-carrier protein] => Acyl-carrier protein + Adenosine 3',5'-bisphosphate. CoA + Apo-[acyl-carrier protein] <=> Adenosine 3',5'-bisphosphate + Acyl-carrier protein (R01625, EC 2.7.8.7). Catalysed by holo-[acyl-carrier protein] synthase: VPUCM_2654.
  Acyl-carrier protein => Pantetheine 4'-phosphate + Apo-[acyl-carrier protein]. Acyl-carrier protein + H2O <=> Pantetheine 4'-phosphate + Apo-[acyl-carrier protein] (R01623, EC 3.1.4.14). Catalysed by acyl carrier protein phosphodiesterase: VPUCM_20745.
  Pyruvate => (S)-2-Acetolactate. (S)-2-Acetolactate + CO2 <=> 2 Pyruvate (R00226, EC 2.2.1.6). Catalysed by acetolactate synthase I/II/III large subunit: VPUCM_0373, VPUCM_3140; acetolactate synthase I/III small subunit: VPUCM_0374; acetolactate synthase II small subunit: VPUCM_3141.
  (S)-2-Acetolactate => (R)-2,3-Dihydroxy-3-methylbutanoate. (R)-2,3-Dihydroxy-3-methylbutanoate + NADP+ <=> (S)-2-Acetolactate + NADPH + H+ (R04439, EC 1.1.1.86). Catalysed by ketol-acid reductoisomerase: VPUCM_0036.
  (R)-2,3-Dihydroxy-3-methylbutanoate => 3-Methyl-2-oxobutanoic acid. (R)-2,3-Dihydroxy-3-methylbutanoate <=> 3-Methyl-2-oxobutanoic acid + H2O (R04441, EC 4.2.1.9). Catalysed by dihydroxy-acid dehydratase: VPUCM_3143.
  Pantetheine => Pantetheine 4'-phosphate. ATP + Pantetheine <=> ADP + Pantetheine 4'-phosphate (R02971, EC 2.7.1.33). Catalysed by type I pantothenate kinase: VPUCM_3015.
  N-((R)-Pantothenoyl)-L-cysteine => (R)-4'-Phosphopantothenoyl-L-cysteine. ATP + N-((R)-Pantothenoyl)-L-cysteine <=> ADP + (R)-4'-Phosphopantothenoyl-L-cysteine (R04391, EC 2.7.1.33). Catalysed by type I pantothenate kinase: VPUCM_3015.

Modules complete in this genome:
  Valine/isoleucine biosynthesis, pyruvate => valine / 2-oxobutanoate => isoleucine (M00019)
  Coenzyme A biosynthesis, pantothenate => CoA (M00120)
